UMP biosynthesis via de novo pathway in Mycobacterium basiliense

Class: Pyrimidine metabolism. Proteins placed by automatic annotation (unreviewed entries).

Sub-pathway: (S)-dihydroorotate from bicarbonate
Step 1 of 3: carbamoyl-phosphate synthase (glutamine-hydrolyzing) (EC 6.3.5.5); glutaminase (EC 3.5.1.2). Genes: carA (MB901379_02026, A0A447GDE5)
  hydrogencarbonate + L-glutamine + 2 ATP + H2O = carbamoyl phosphate + L-glutamate + 2 ADP + phosphate + 2 H(+) [RHEA:18633]
  L-glutamine + H2O = L-glutamate + NH4(+) [RHEA:15889]
Step 1 of 3: carbamoyl-phosphate synthase (glutamine-hydrolyzing) (EC 6.3.5.5); carbamoyl-phosphate synthase (ammonia) (EC 6.3.4.16). Genes: carB (MB901379_02027, A0A3S4CV67)
  hydrogencarbonate + L-glutamine + 2 ATP + H2O = carbamoyl phosphate + L-glutamate + 2 ADP + phosphate + 2 H(+) [RHEA:18633]
  hydrogencarbonate + NH4(+) + 2 ATP = carbamoyl phosphate + 2 ADP + phosphate + 2 H(+) [RHEA:18029]
Step 2 of 3: aspartate carbamoyltransferase (EC 2.1.3.2). Genes: pyrB (MB901379_02023, A0A3S4BEV3)
  carbamoyl phosphate + L-aspartate = N-carbamoyl-L-aspartate + phosphate + H(+) [RHEA:20013]
Step 3 of 3: dihydroorotase (EC 3.5.2.3). Genes: pyrC (MB901379_02024, A0A447GDA5)
  (S)-dihydroorotate + H2O = N-carbamoyl-L-aspartate + H(+) [RHEA:24296]

Sub-pathway: orotate from (S)-dihydroorotate (quinone route)
Step 1 of 1: dihydroorotate dehydrogenase (quinone) (EC 1.3.5.2). Genes: pyrD (MB901379_02890, A0A447GFP8)
  (S)-dihydroorotate + a quinone = orotate + a quinol [RHEA:30187]

Sub-pathway: UMP from orotate
Step 1 of 2: orotate phosphoribosyltransferase (EC 2.4.2.10). Genes: pyrE (MB901379_00541, A0A3S4BFA4)
  orotidine 5'-phosphate + diphosphate = orotate + 5-phospho-alpha-D-ribose 1-diphosphate [RHEA:10380]
Step 2 of 2: orotidine-5'-phosphate decarboxylase (EC 4.1.1.23). Genes: pyrF (MB901379_02028, A0A447GDB8)
  orotidine 5'-phosphate + H(+) = UMP + CO2 [RHEA:11596]
